Lysine degradation - Leptonychotes weddellii (Weddell seal)
KEGG pathway lww00310
Organism: Leptonychotes weddellii (Weddell seal) (Eukaryotes > Animals > Mammals > Carnivora)
Derived from the reference map by orthology, which does not show that the pathway is active here.
Class: Metabolism > Amino acid metabolism

[Lysine degradation, lysine => saccharopine => acetoacetyl-CoA (module M00032, complete in this genome)]
Step 1: L-Lysine => N6-(L-1,3-Dicarboxypropyl)-L-lysine. N6-(L-1,3-Dicarboxypropyl)-L-lysine + NADP+ + H2O <=> L-Lysine + 2-Oxoglutarate + NADPH + H+ (R00716, EC 1.5.1.8). Catalysed by alpha-aminoadipic semialdehyde synthase: AASS (102739643).
Step 2: N6-(L-1,3-Dicarboxypropyl)-L-lysine <=> L-2-Aminoadipate 6-semialdehyde. N6-(L-1,3-Dicarboxypropyl)-L-lysine + NAD+ + H2O <=> L-Glutamate + L-2-Aminoadipate 6-semialdehyde + NADH + H+ (R02313, EC 1.5.1.9). Catalysed by alpha-aminoadipic semialdehyde synthase: AASS.
Step 3: L-2-Aminoadipate 6-semialdehyde => L-2-Aminoadipate. L-2-Aminoadipate 6-semialdehyde + NAD+ + H2O <=> L-2-Aminoadipate + NADH + H+ (R03102, EC 1.2.1.31). Catalysed by aldehyde dehydrogenase family 7 member A1: ALDH7A1 (102744633). Alternatively: L-2-Aminoadipate 6-semialdehyde + NADP+ + H2O <=> L-2-Aminoadipate + NADPH + H+ (R03103, EC 1.2.1.31). Catalysed by aldehyde dehydrogenase family 7 member A1: ALDH7A1.
Step 4: L-2-Aminoadipate <=> 2-Oxoadipate. L-2-Aminoadipate + 2-Oxoglutarate <=> 2-Oxoadipate + L-Glutamate (R01939, EC 2.6.1.39). Catalysed by kynurenine/2-aminoadipate aminotransferase: AADAT (102740048).
Step 5: 2-Oxoadipate + Enzyme N6-(lipoyl)lysine => [Dihydrolipoyllysine-residue succinyltransferase] S-glutaryldihydrolipoyllysine. 2-Oxoadipate + Enzyme N6-(lipoyl)lysine <=> [Dihydrolipoyllysine-residue succinyltransferase] S-glutaryldihydrolipoyllysine + CO2 (R01940, EC 1.2.4.-). Catalysed by 2-oxoadipate dehydrogenase E1 component: DHTKD1 (102732460). Alternatively: 2-Oxoadipate + Thiamin diphosphate <=> 4-Carboxy-1-hydroxybutyryl-ThPP + CO2 (R13166, EC 1.2.4.-). Catalysed by 2-oxoadipate dehydrogenase E1 component: DHTKD1. Then: 4-Carboxy-1-hydroxybutyryl-ThPP + Enzyme N6-(lipoyl)lysine <=> [Dihydrolipoyllysine-residue succinyltransferase] S-glutaryldihydrolipoyllysine + Thiamin diphosphate (R13167, EC 1.2.4.-). Catalysed by 2-oxoadipate dehydrogenase E1 component: DHTKD1.
Step 6: [Dihydrolipoyllysine-residue succinyltransferase] S-glutaryldihydrolipoyllysine => Glutaryl-CoA. Glutaryl-CoA + Enzyme N6-(dihydrolipoyl)lysine <=> CoA + [Dihydrolipoyllysine-residue succinyltransferase] S-glutaryldihydrolipoyllysine (R02571, EC 2.3.1.61). Catalysed by 2-oxoglutarate dehydrogenase E2 component (dihydrolipoamide succinyltransferase): DLST (102735003).
Alternative to steps 5-6: 2-Oxoadipate => Glutaryl-CoA. 2-Oxoadipate + CoA + NAD+ <=> Glutaryl-CoA + CO2 + NADH + H+ (R01933, EC 1.2.1.-). Catalysed by dihydrolipoyl dehydrogenase: DLD (102742532); 2-oxoglutarate dehydrogenase E2 component (dihydrolipoamide succinyltransferase): DLST; 2-oxoadipate dehydrogenase E1 component: DHTKD1.
Step 7: New starting compound: Enzyme N6-(dihydrolipoyl)lysine => Enzyme N6-(lipoyl)lysine. Enzyme N6-(dihydrolipoyl)lysine + NAD+ <=> Enzyme N6-(lipoyl)lysine + NADH + H+ (R07618, EC 1.8.1.4). Catalysed by dihydrolipoyl dehydrogenase: DLD.
Step 8: From the product of step 6: Glutaryl-CoA => Crotonoyl-CoA. Glutaryl-CoA + Electron-transferring flavoprotein <=> Crotonoyl-CoA + Reduced electron-transferring flavoprotein + CO2 (R02488, EC 1.3.8.6). Catalysed by glutaryl-CoA dehydrogenase: GCDH (102739558).
Step 9: Crotonoyl-CoA => (S)-3-Hydroxybutanoyl-CoA. (S)-3-Hydroxybutanoyl-CoA <=> Crotonoyl-CoA + H2O (R03026, EC 4.2.1.17). Catalysed by enoyl-CoA hydratase: ECHS1 (102749606); enoyl-CoA hydratase / 3-hydroxyacyl-CoA dehydrogenase / 3,2-trans-enoyl-CoA isomerase: EHHADH (102732268); enoyl-CoA hydratase / long-chain 3-hydroxyacyl-CoA dehydrogenase: HADHA (102749562).
Step 10: (S)-3-Hydroxybutanoyl-CoA <=> Acetoacetyl-CoA. (S)-3-Hydroxybutanoyl-CoA + NAD+ <=> Acetoacetyl-CoA + NADH + H+ (R01975, EC 1.1.1.35). Catalysed by 3-hydroxyacyl-CoA dehydrogenase: HADH (102737324); enoyl-CoA hydratase / 3-hydroxyacyl-CoA dehydrogenase / 3,2-trans-enoyl-CoA isomerase: EHHADH.

[Further reactions]
Acetoacetyl-CoA => Acetyl-CoA. 2 Acetyl-CoA <=> CoA + Acetoacetyl-CoA (R00238, EC 2.3.1.9). Catalysed by acetyl-CoA C-acetyltransferase: ACAT1 (102731405), ACAT2 (102742485).
L-Pipecolate => (S)-2,3,4,5-Tetrahydropyridine-2-carboxylate. L-Pipecolate + Oxygen <=> (S)-2,3,4,5-Tetrahydropyridine-2-carboxylate + Hydrogen peroxide (R02204, EC 1.5.3.7). Catalysed by sarcosine oxidase / L-pipecolate oxidase: PIPOX (102750424).
Protein lysine => Procollagen 5-hydroxy-L-lysine. Protein lysine + 2-Oxoglutarate + Oxygen <=> Procollagen 5-hydroxy-L-lysine + Succinate + CO2 (R03376, EC 1.14.11.4). Catalysed by procollagen-lysine,2-oxoglutarate 5-dioxygenase 1: PLOD1 (102745455); procollagen-lysine,2-oxoglutarate 5-dioxygenase 2: PLOD2 (102728788); lysyl hydroxylase/galactosyltransferase/glucosyltransferase: PLOD3 (102736053).
Procollagen 5-hydroxy-L-lysine => 5-(D-Galactosyloxy)-L-lysine-procollagen. UDP-alpha-D-galactose + Procollagen 5-hydroxy-L-lysine <=> UDP + 5-(D-Galactosyloxy)-L-lysine-procollagen (R03380, EC 2.4.1.50). Catalysed by collagen beta-1,O-galactosyltransferase: COLGALT2 (102726255), COLGALT1 (102740631); lysyl hydroxylase/galactosyltransferase/glucosyltransferase: PLOD3.
L-Hydroxylysine => 5-Phosphooxy-L-lysine. GTP + L-Hydroxylysine <=> GDP + 5-Phosphooxy-L-lysine (R03378, EC 2.7.1.81). Catalysed by hydroxylysine kinase: HYKK (102729399).
5-Phosphooxy-L-lysine => L-2-Aminoadipate 6-semialdehyde. 5-Phosphooxy-L-lysine + H2O <=> L-2-Aminoadipate 6-semialdehyde + Ammonia + Orthophosphate (R10270, EC 4.2.3.134). Catalysed by 5-phosphonooxy-L-lysine phospho-lyase: PHYKPL (102732075).
Protein lysine => Protein N6-methyl-L-lysine. Protein lysine + S-Adenosyl-L-methionine <=> Protein N6-methyl-L-lysine + S-Adenosyl-L-homocysteine (R03875, EC 2.1.1.354, 2.1.1.355, 2.1.1.356, 2.1.1.357, 2.1.1.359, 2.1.1.360, 2.1.1.361, 2.1.1.364, 2.1.1.367, 2.1.1.370, 2.1.1.371, 2.1.1.60). Catalysed by [histone H3]-lysine9 N-methyltransferase (ecotropic virus integration site 1 protein): MECOM (102740953); [histone H3]-lysine4 N-trimethyltransferase ASH1L: ASH1L (102729035); [histone H3]-lysine4 N-trimethyltransferase MLL1: KMT2A (102734687); [histone H3]-lysine4 N-trimethyltransferase MLL2: KMT2D (102742632); [histone H3]-lysine4 N-trimethyltransferase MLL3: KMT2C (102733195); [histone H3]-lysine4 N-trimethyltransferase MLL5: KMT2E (102736062); [histone H3]-lysine9 N-trimethyltransferase SUV39H: SUV39H2 (102732476), SUV39H1 (102734674); [histone H3]-lysine9 N-trimethyltransferase EHMT: EHMT2 (102732190), EHMT1 (102740990); [histone H3]-lysine4 N-trimethyltransferase SETD1: SETD1B (102746225), SETD1A (102748564); [histone H3]-lysine36 N-trimethyltransferase: SETD2 (102727823); [histone H3]-lysine36 N-dimethyltransferase NSD2: NSD2 (102744429); [histone H3]-lysine4 N-dimethyltransferase / [histone H3]-lysine27 N-dimethyltransferase: NSD3 (102731696); [histone H3]-lysine4/36 N-trimethyltransferase SMYD: SMYD2 (102733133), 102733326, SMYD1 (102735198); [histone H3]-lysine79 N-trimethyltransferase: DOT1L (102737420); [histone H4]-lysine20 N-methyltransferase SETD8: KMT5A (102739906); [histone H3]-lysine27 N-trimethyltransferase EZH2: EZH2 (102745380); [histone H3]-lysine4 N-methyltransferase: SETD7 (102732503); [histone H3]-lysine9 N-trimethyltransferase PRDM2: PRDM2 (102728709); [histone H3]-lysine36 N-dimethyltransferase SETMAR: 102739113; [histone H3]-lysine4 N-trimethyltransferase MLL4: KMT2B (102730782); [histone H3]-lysine36 N-dimethyltransferase NSD1: NSD1 (102747175); [histone H3]-lysine27 N-trimethyltransferase EZH1: EZH1 (102750824); [histone H3]-lysine9 N-trimethyltransferase SETDB2: SETDB2 (102736679); calmodulin-lysine N-methyltransferase: CAMKMT (102730053); [histone H3]-lysine4 N-trimethyltransferase PRDM7/9: PRDM7 (102736339); [histone H3]-lysine9 N-methyltransferase: 102749527.
Protein N6-methyl-L-lysine => Protein N6,N6-dimethyl-L-lysine. S-Adenosyl-L-methionine + Protein N6-methyl-L-lysine <=> S-Adenosyl-L-homocysteine + Protein N6,N6-dimethyl-L-lysine (R04866, EC 2.1.1.354, 2.1.1.355, 2.1.1.356, 2.1.1.357, 2.1.1.359, 2.1.1.360, 2.1.1.362, 2.1.1.370, 2.1.1.371, 2.1.1.60). Catalysed by [histone H3]-lysine4 N-trimethyltransferase ASH1L: ASH1L; [histone H3]-lysine4 N-trimethyltransferase MLL1: KMT2A; [histone H3]-lysine4 N-trimethyltransferase MLL2: KMT2D; [histone H3]-lysine4 N-trimethyltransferase MLL3: KMT2C; [histone H3]-lysine4 N-trimethyltransferase MLL5: KMT2E; [histone H3]-lysine9 N-trimethyltransferase SUV39H: SUV39H2, SUV39H1; [histone H3]-lysine9 N-trimethyltransferase EHMT: EHMT2, EHMT1; [histone H3]-lysine4 N-trimethyltransferase SETD1: SETD1B, SETD1A; [histone H3]-lysine36 N-trimethyltransferase: SETD2; [histone H3]-lysine36 N-dimethyltransferase NSD2: NSD2; [histone H3]-lysine4 N-dimethyltransferase / [histone H3]-lysine27 N-dimethyltransferase: NSD3; [histone H3]-lysine4/36 N-trimethyltransferase SMYD: SMYD2, 102733326, SMYD1; [histone H3]-lysine79 N-trimethyltransferase: DOT1L; [histone H4]-N-methyl-L-lysine20 N-methyltransferase: KMT5C (102741747); [histone H3]-lysine27 N-trimethyltransferase EZH2: EZH2; [histone H3]-lysine9 N-trimethyltransferase PRDM2: PRDM2; [histone H3]-lysine36 N-dimethyltransferase SETMAR: 102739113; [histone H3]-lysine4 N-trimethyltransferase MLL4: KMT2B; [histone H3]-lysine36 N-dimethyltransferase NSD1: NSD1; [histone H3]-lysine27 N-trimethyltransferase EZH1: EZH1; [histone H3]-lysine9 N-trimethyltransferase SETDB2: SETDB2; calmodulin-lysine N-methyltransferase: CAMKMT; [histone H3]-lysine4 N-trimethyltransferase PRDM7/9: PRDM7.
Protein N6,N6-dimethyl-L-lysine => Protein N6,N6,N6-trimethyl-L-lysine. S-Adenosyl-L-methionine + Protein N6,N6-dimethyl-L-lysine <=> S-Adenosyl-L-homocysteine + Protein N6,N6,N6-trimethyl-L-lysine (R04867, EC 2.1.1.354, 2.1.1.355, 2.1.1.356, 2.1.1.359, 2.1.1.360, 2.1.1.366, 2.1.1.60). Catalysed by [histone H3]-lysine4 N-trimethyltransferase ASH1L: ASH1L; [histone H3]-lysine4 N-trimethyltransferase MLL1: KMT2A; [histone H3]-lysine4 N-trimethyltransferase MLL2: KMT2D; [histone H3]-lysine4 N-trimethyltransferase MLL3: KMT2C; [histone H3]-lysine4 N-trimethyltransferase MLL5: KMT2E; [histone H3]-lysine9 N-trimethyltransferase SUV39H: SUV39H2, SUV39H1; [histone H3]-lysine9 N-trimethyltransferase EHMT: EHMT2, EHMT1; [histone H3]-N6,N6-dimethyl-lysine9 N-methyltransferase: SETDB1 (102732334); [histone H3]-lysine4 N-trimethyltransferase SETD1: SETD1B, SETD1A; [histone H3]-lysine36 N-trimethyltransferase: SETD2; [histone H3]-lysine36 N-dimethyltransferase NSD2: NSD2; [histone H3]-lysine4 N-dimethyltransferase / [histone H3]-lysine27 N-dimethyltransferase: NSD3; [histone H3]-lysine4/36 N-trimethyltransferase SMYD: SMYD2, 102733326, SMYD1; [histone H3]-lysine79 N-trimethyltransferase: DOT1L; [histone H3]-lysine27 N-trimethyltransferase EZH2: EZH2; [histone H3]-lysine9 N-trimethyltransferase PRDM2: PRDM2; [histone H3]-lysine4 N-trimethyltransferase MLL4: KMT2B; [histone H3]-lysine36 N-dimethyltransferase NSD1: NSD1; [histone H3]-lysine27 N-trimethyltransferase EZH1: EZH1; [histone H3]-lysine9 N-trimethyltransferase SETDB2: SETDB2; calmodulin-lysine N-methyltransferase: CAMKMT; [histone H3]-lysine4 N-trimethyltransferase PRDM7/9: PRDM7.
N6,N6,N6-Trimethyl-L-lysine => (3S)-3-Hydroxy-N6,N6,N6-trimethyl-L-lysine. N6,N6,N6-Trimethyl-L-lysine + 2-Oxoglutarate + Oxygen <=> (3S)-3-Hydroxy-N6,N6,N6-trimethyl-L-lysine + Succinate + CO2 (R03451, EC 1.14.11.8). Catalysed by trimethyllysine dioxygenase: TMLHE (102745154).
4-Trimethylammoniobutanal => 4-Trimethylammoniobutanoate. 4-Trimethylammoniobutanal + NAD+ + H2O <=> 4-Trimethylammoniobutanoate + NADH + H+ (R03283, EC 1.2.1.3, 1.2.1.47). Catalysed by aldehyde dehydrogenase (NAD+): ALDH1B1 (102730425), ALDH16A1 (102736324), 102740079, ALDH2 (102745151), ALDH3A2 (102748518); aldehyde dehydrogenase family 9 member A1: ALDH9A1 (102729065); aldehyde dehydrogenase family 7 member A1: ALDH7A1.
4-Trimethylammoniobutanoate => Carnitine. 4-Trimethylammoniobutanoate + 2-Oxoglutarate + Oxygen <=> Carnitine + Succinate + CO2 (R02397, EC 1.14.11.1). Catalysed by gamma-butyrobetaine dioxygenase: BBOX1 (102749307).

[Modules complete in this genome]
Lysine degradation, lysine => saccharopine => acetoacetyl-CoA (M00032)
